# Vancomycin resistance - Prevotella communis
KEGG pathway pcou01502
Organism: Prevotella communis (Prokaryotes > Bacteria > Bacteroidota > Prevotella)
The steps and any description are KEGG's general ones. This genome's genes are matched to them by orthology.
Class: Human Diseases > Drug resistance: antimicrobial

## Genes
L6468_01200: M15 family metallopeptidase [K08641; EC 3.4.13.22]
L6468_01695: D-alanine--D-alanine ligase [K01921; EC 6.3.2.4]
L6468_11920: bifunctional UDP-N-acetylmuramoyl-tripeptide:D-alanyl-D-alanine ligase/alanine racemase [K01798; EC 5.1.1.1, 6.3.2.10]
murF (L6468_01625): UDP-N-acetylmuramoyl-tripeptide--D-alanyl-D-alanine ligase [K01929; EC 6.3.2.10]
L6468_01505: phospho-N-acetylmuramoyl-pentapeptide-transferase [K01000; EC 2.7.8.13]
murG (L6468_01520): undecaprenyldiphospho-muramoylpentapeptide beta-N-acetylglucosaminyltransferase [K02563; EC 2.4.1.227]
